Pathway: Amino sugar and nucleotide sugar metabolism - Bergeyella cardium
KEGG pathway bcad00520
Organism: Bergeyella cardium (Prokaryotes > Bacteria > Bacteroidota > Bergeyella)
Projected from a reference pathway through KEGG orthologs, so not all of it need apply to this organism.
Class: Metabolism > Glycan biosynthesis and metabolism

## GDP-Man biosynthesis, Fru-6P => GDP-Man (module M01000, complete in this genome)
Step 1: D-Fructose 6-phosphate <=> D-Mannose 6-phosphate. D-Mannose 6-phosphate <=> D-Fructose 6-phosphate (R00772, EC 5.3.1.8). Catalysed by mannose-6-phosphate isomerase: DBX24_07265.
Step 2: D-Mannose 6-phosphate <=> D-Mannose 1-phosphate (R01818, EC 5.4.2.8). Catalysed by phosphomannomutase: glmM (DBX24_03725).
Step 3: D-Mannose 1-phosphate <=> GDP-mannose. GTP + D-Mannose 1-phosphate <=> Diphosphate + GDP-mannose (R00885, EC 2.7.7.13). Catalysed by mannose-1-phosphate guanylyltransferase: DBX24_01975.

## UDP-GlcA/GalA biosynthesis, UDP-Glc => UDP-GlcA => UDP-GalA (module M00999, complete in this genome)
Step 1: UDP-glucose => UDP-glucuronate. UDP-glucose + H2O + 2 NAD+ <=> UDP-glucuronate + 2 NADH + 2 H+ (R00286, EC 1.1.1.22). Catalysed by UDPglucose 6-dehydrogenase: DBX24_07380.
Step 2: UDP-glucuronate <=> UDP-D-galacturonate (R01385, EC 5.1.3.6). Catalysed by UDP-glucuronate 4-epimerase: DBX24_06275.

## UDP-MurNAc biosynthesis, Fru-6P => UDP-MurNAc (module M00995, partly present)
Step 1: D-Fructose 6-phosphate => D-Glucosamine 6-phosphate. L-Glutamine + D-Fructose 6-phosphate <=> L-Glutamate + D-Glucosamine 6-phosphate (R00768, EC 2.6.1.16). Catalysed by glutamine---fructose-6-phosphate transaminase (isomerizing): glmS (DBX24_01030).
Step 2: D-Glucosamine 6-phosphate <=> alpha-D-Glucosamine 1-phosphate. Reaction R02060. No gene is listed for this step.
Step 3: alpha-D-Glucosamine 1-phosphate => N-Acetyl-alpha-D-glucosamine 1-phosphate. Reaction R05332. No gene is listed for this step.
Step 4: N-Acetyl-alpha-D-glucosamine 1-phosphate => UDP-N-acetyl-alpha-D-glucosamine. Reaction R00416. No gene is listed for this step.
Step 5: UDP-N-acetyl-alpha-D-glucosamine => UDP-N-acetyl-3-(1-carboxyvinyl)-D-glucosamine. Phosphoenolpyruvate + UDP-N-acetyl-alpha-D-glucosamine <=> UDP-N-acetyl-3-(1-carboxyvinyl)-D-glucosamine + Orthophosphate (R00660, EC 2.5.1.7). Catalysed by UDP-N-acetylglucosamine 1-carboxyvinyltransferase: murA (DBX24_07375).
Step 6: UDP-N-acetyl-3-(1-carboxyvinyl)-D-glucosamine => UDP-N-acetylmuramate. UDP-N-acetylmuramate + NAD+ <=> UDP-N-acetyl-3-(1-carboxyvinyl)-D-glucosamine + NADH + H+ (R03191, EC 1.3.1.98). Catalysed by UDP-N-acetylmuramate dehydrogenase: murB (DBX24_06605). Alternatively: UDP-N-acetylmuramate + NADP+ <=> UDP-N-acetyl-3-(1-carboxyvinyl)-D-glucosamine + NADPH + H+ (R03192, EC 1.3.1.98). Catalysed by UDP-N-acetylmuramate dehydrogenase: murB.

## UDP-Glc biosynthesis, Glc => UDP-Glc (module M00549, partly present)
Step 1: alpha-D-Glucose => alpha-D-Glucose 6-phosphate. ATP + alpha-D-Glucose <=> ADP + alpha-D-Glucose 6-phosphate (R01786, EC 2.7.1.2). Catalysed by glucokinase: DBX24_00835.
Step 2: alpha-D-Glucose 6-phosphate <=> D-Glucose 1-phosphate. D-Glucose 1-phosphate <=> alpha-D-Glucose 6-phosphate (R00959, EC 5.4.2.2). Catalysed by phosphoglucomutase: DBX24_09225.
Step 3: D-Glucose 1-phosphate <=> UDP-glucose. Reaction R00289. No gene is listed for this step.

## UDP-MurNAc biosynthesis, anhMurNAc => UDP-MurNAc (module M00996, partly present)
Step 1: 1,6-Anhydro-N-acetyl-beta-muramate => N-Acetylmuramic acid 6-phosphate. Reaction R12755. No gene is listed for this step.
Step 2: N-Acetylmuramic acid 6-phosphate => N-Acetylmuramate. Reaction R11785. No gene is listed for this step.
Step 3: N-Acetylmuramate => N-Acetylmuramic acid alpha-1-phosphate. N-Acetylmuramate + ATP <=> N-Acetylmuramic acid alpha-1-phosphate + ADP (R11024, EC 2.7.1.221). Catalysed by N-acetylmuramate 1-kinase: DBX24_04785.
Step 4: N-Acetylmuramic acid alpha-1-phosphate => UDP-N-acetylmuramate. N-Acetylmuramic acid alpha-1-phosphate + UTP <=> UDP-N-acetylmuramate + Diphosphate (R11025, EC 2.7.7.99). Catalysed by N-acetyl-alpha-D-muramate 1-phosphate uridylyltransferase: DBX24_04795.

## Further reactions
- UDP-glucose <=> UDP-alpha-D-galactose (R00291, EC 5.1.3.2). Catalysed by UDP-glucose 4-epimerase: galE (DBX24_00175).
- UDP-N-acetyl-alpha-D-glucosamine <=> UDP-N-acetyl-D-galactosamine (R00418, EC 5.1.3.7). Catalysed by UDP-N-acetylglucosamine/UDP-N-acetyl-alpha-D-glucosaminouronate 4-epimerase: DBX24_08130.
- N-Acetyl-D-glucosamine => N-Acetyl-alpha-D-glucosamine 1-phosphate. N-Acetyl-D-glucosamine + ATP <=> N-Acetyl-alpha-D-glucosamine 1-phosphate + ADP (R08968, EC 2.7.1.162, 2.7.1.-). Catalysed by N-acetylmuramate 1-kinase: DBX24_04785.
- Chitobiose => N-Acetyl-D-glucosamine. Chitobiose + H2O <=> 2 N-Acetyl-D-glucosamine (R00022, EC 3.2.1.52). Catalysed by beta-N-acetylhexosaminidase: DBX24_07340.
- alpha-D-Glucose 6-phosphate <=> beta-D-Fructose 6-phosphate (R02740, EC 5.3.1.9). Catalysed by glucose-6-phosphate isomerase: DBX24_03060.
- alpha-D-Glucose 6-phosphate <=> D-Fructose 6-phosphate (R13199, EC 5.3.1.9). Catalysed by glucose-6-phosphate isomerase: DBX24_03060.
- D-Glucose 1-phosphate => dTDP-glucose. dTTP + D-Glucose 1-phosphate <=> Diphosphate + dTDP-glucose (R02328, EC 2.7.7.24). Catalysed by glucose-1-phosphate thymidylyltransferase: DBX24_06350, rfbA (DBX24_06505).

## Compounds on the reference map, across all species
UDP-glucose; D-Glucose; UDP-N-acetyl-alpha-D-glucosamine; UDP-alpha-D-galactose; D-Fructose 6-phosphate; D-Fructose; GDP-mannose; D-Glucose 1-phosphate; N-Acetyl-D-glucosamine; D-Mannose; UDP-glucuronate; D-Xylose; UDP-D-xylose; D-Glucuronate; UDP-N-acetyl-D-galactosamine; D-Arabinose; L-Arabinose; alpha-D-Glucose; D-Mannose 6-phosphate; GDP-L-fucose; D-Glucosamine; D-Galacturonate; D-Glucosamine 6-phosphate; N-Acetyl-D-glucosamine 6-phosphate; GDP-glucose; alpha-D-Galactose 1-phosphate; Chitin; ADP-glucose; CDP-glucose; UDP-D-galacturonate; D-Mannose 1-phosphate; N-Acetyl-D-mannosamine; alpha-D-Glucose 6-phosphate; Pectin; Chitosan; dTDP-glucose; UDP-L-arabinose; GDP-D-mannuronate; alpha-D-Galactose; L-Fucose; UDP-N-acetylmuramate; N-Acetyl-D-galactosamine; UDP-N-acetyl-D-mannosamine; UDP-apiose; Chitobiose; D-Galactosamine; GDP-L-galactose; 1,4-beta-D-Xylan; Arabinan; N-Acetylmuramate; L-Fucose 1-phosphate; UDP-alpha-D-galactofuranose; alpha-D-Xylose 1-phosphate; beta-L-Arabinose 1-phosphate; 1-Phospho-alpha-D-galacturonate; N-Acetyl-D-mannosamine 6-phosphate; N-Acetyl-alpha-D-glucosamine 1-phosphate; UDP-N-acetyl-3-(1-carboxyvinyl)-D-glucosamine; D-Glucuronate 1-phosphate; D-Glucosaminide; alpha-D-Glucosamine 1-phosphate; N-Acetyl-D-galactosamine 6-phosphate; D-Galactosamine 6-phosphate; UDP-6-sulfoquinovose; GDP-L-gulose; alpha-D-Arabinopyranose 1-phosphate; N-Acetylmuramic acid 6-phosphate; GDP-D-arabinopyranose; N-Acetyl-alpha-D-galactosamine 1-phosphate; UDP-L-arabinofuranose; 1,6-Anhydro-N-acetyl-beta-muramate; N-Acetylmuramic acid alpha-1-phosphate; alpha-D-Galactosamine 1-phosphate

## Modules complete in this genome
- UDP-GlcA/GalA biosynthesis, UDP-Glc => UDP-GlcA => UDP-GalA (M00999)
- GDP-Man biosynthesis, Fru-6P => GDP-Man (M01000)

## Related pathways
- Glycolysis / Gluconeogenesis; Pentose and glucuronate interconversions; Fructose and mannose metabolism; Galactose metabolism; Ascorbate and aldarate metabolism; Starch and sucrose metabolism; Streptomycin biosynthesis; Polyketide sugar unit biosynthesis; Acarbose and validamycin biosynthesis; Lipopolysaccharide biosynthesis; Biosynthesis of various nucleotide sugars; Peptidoglycan biosynthesis
